Organism: Salvia bowleyana
Source: MapMan bin assignment (PLAZA 5.0)

Genes assigned to this bin (2):
- SalBow6G0619
- SalBow6G4737

MapMan bin: RNA biosynthesis > DNA-dependent RNA polymerase (Pol) complexes > Pol IV catalytic components > subunit 2
Identifier: 15.1.4.2
Parent bin: RNA biosynthesis > DNA-dependent RNA polymerase (Pol) complexes > Pol IV catalytic components
